MapMan bin: Protein homeostasis > ubiquitin-proteasome system > ubiquitin-fold protein conjugation > SUMO conjugation (sumoylation) > SUMO activating E1 heterodimer
Species: Salvia bowleyana
Database: MapMan bin assignment (PLAZA 5.0)
Identifier: 19.2.2.2.2
Parent bin: Protein homeostasis > ubiquitin-proteasome system > ubiquitin-fold protein conjugation > SUMO conjugation (sumoylation)
Child terms with annotated genes: Protein homeostasis > ubiquitin-proteasome system > ubiquitin-fold protein conjugation > SUMO conjugation (sumoylation) > SUMO activating E1 heterodimer > small component SAE1 (2)

Protein homeostasis > ubiquitin-proteasome system > ubiquitin-fold protein conjugation > SUMO conjugation (sumoylation) > SUMO activating E1 heterodimer > small component SAE1 (2):
- SalBow5G3630
- SalBow5G5364
